Organism: Thalassovita mediterranea. Proteins placed by automatic annotation (unreviewed entries).

Sub-pathway: 2-hydroxy-3-oxobutyl phosphate from D-ribulose 5-phosphate
Step 1 of 1: 3,4-dihydroxy-2-butanone-4-phosphate synthase (EC 4.1.99.12). Genes: ribBA (TM5383_02981, A0A0P1H707)
  D-ribulose 5-phosphate = (2S)-2-hydroxy-3-oxobutyl phosphate + formate + H(+) [RHEA:18457]

Sub-pathway: 5-amino-6-(D-ribitylamino)uracil from GTP
Step 1 of 4: GTP cyclohydrolase II (EC 3.5.4.25). Genes: ribA (TM5383_02338, A0A0P1GQZ1)
  GTP + 4 H2O = 2,5-diamino-6-hydroxy-4-(5-phosphoribosylamino)-pyrimidine + formate + 2 phosphate + 3 H(+) [RHEA:23704]
Step 2 of 4: diaminohydroxyphosphoribosylaminopyrimidine deaminase (EC 3.5.4.26); 5-amino-6-(5-phosphoribosylamino)uracil reductase (EC 1.1.1.193). Genes: ribD (TM5383_02987, A0A0P1GT28)
  2,5-diamino-6-hydroxy-4-(5-phosphoribosylamino)-pyrimidine + H2O + H(+) = 5-amino-6-(5-phospho-D-ribosylamino)uracil + NH4(+) [RHEA:21868]
  5-amino-6-(5-phospho-D-ribitylamino)uracil + NADP(+) = 5-amino-6-(5-phospho-D-ribosylamino)uracil + NADPH + H(+) [RHEA:17845]

Sub-pathway: riboflavin from 2-hydroxy-3-oxobutyl phosphate and 5-amino-6-(D-ribitylamino)uracil
Step 1 of 2: 6,7-dimethyl-8-ribityllumazine synthase (EC 2.5.1.78). Genes: ribH2 (TM5383_01652, A0A0P1GPR3), ribH1 (TM5383_02980, A0A0P1H4T9)
  (2S)-2-hydroxy-3-oxobutyl phosphate + 5-amino-6-(D-ribitylamino)uracil = 6,7-dimethyl-8-(1-D-ribityl)lumazine + phosphate + 2 H2O + H(+) [RHEA:26152]

Pathway: riboflavin biosynthesis (cofactor biosynthesis) in Thalassovita mediterranea.
